FAM86B1: predicted functional interactions
Reactome functional interaction network. Organism: Homo sapiens.

- FAM86B1 has a predicted functional interaction (classifier score) with FAM86B2 (0.93), FAM86C1P (0.91).